Organism: Zea mays
Source: MapMan bin assignment (MapMan store resource 537)

Genes assigned to this bin (8):
LOC100272911 LOC100281706 LOC100281806 LOC100501536 LOC103635762 LOC103639924 LOC103650526 LOC103651028

MapMan bin: Protein homeostasis > protein quality control > cytosolic  Hsp70 chaperone system > chaperone (Hsp70)
Identifier: 19.1.5.1
Parent bin: Protein homeostasis > protein quality control > cytosolic  Hsp70 chaperone system
